Carbohydrate-active enzymes of one genome, by CAZy family (locus or protein name [GenBank protein]).
Glycoside Hydrolases (GH) in 36 proteins; GlycosylTransferases (GT) in 37 proteins; Polysaccharide Lyases (PL) in 2 proteins; Carbohydrate Esterases (CE) in 5 proteins; Carbohydrate-Binding Modules (CBM) in 10 proteins

GH3
  AB3472_07620 (NagZ) [XJV34168.1]
  AB3472_06820 (BglX) [XJV34014.1]
GH8
  AB3472_01415 (BcsZ) [XJV32981.1]
GH13
  AB3472_11985 [XJV34992.1]
  AB3472_13965 [XJV30170.1]
  AB3472_22150 (TreC) [XJV31715.1]
  AB3472_11990 (TreS) [XJV34993.1]
  AB3472_13555 (TreS) [XJV30094.1]
GH15
  AB3472_09550 [XJV34529.1]
GH17
  AB3472_08685 [XJV34375.1]
GH17+GT2
  AB3472_06165 [XJV33889.1]
GH19
  AB3472_13675 [XJV30117.1]
  AB3472_05825 [XJV33822.1]
GH23
  AB3472_08125 [XJV34266.1]
  AB3472_07555 [XJV34156.1]
  AB3472_22130 (MltF) [XJV31711.1]
  AB3472_19845 [XJV35390.1]
GH23+CBM50+CBM50
  AB3472_11390 [XJV34876.1]
GH33
  AB3472_22450 [XJV31770.1]
GH39
  AB3472_09490 [XJV34517.1]
GH50
  AB3472_06490 [XJV33951.1]
GH73
  AB3472_19110 (FlgJ) [XJV31140.1]
GH77
  AB3472_13960 (MalQ) [XJV30169.1]
GH102
  AB3472_25355 [XJV32311.1]
GH103
  AB3472_23875 (MltB) [XJV32034.1]
  AB3472_23840 [XJV32028.1]
GH166+CE21
  AB3472_01350 [XJV32970.1]
GH186
  AB3472_01790 [XJV33053.1]
  AB3472_05925 [XJV33841.1]
GHnc
  AB3472_01050 [XJV32913.1]
  AB3472_15070 [XJV30383.1]
  AB3472_09975 [XJV34607.1]
GT2
  AB3472_13995 [XJV30176.1]
  AB3472_02350 [XJV33162.1]
  AB3472_07990 [XJV34239.1]
  AB3472_09510 [XJV34521.1]
  AB3472_04930 (Alg8) [XJV33646.1]
  AB3472_00780 (PgaC) [XJV32862.1]
  AB3472_13045 (ArnC) [XJV35194.1]
  AB3472_01405 (BcsA) [XJV32979.1]
  AB3472_02120 [XJV33116.1]
GT4
  AB3472_09485 [XJV34516.1]
  AB3472_02290 [XJV33150.1]
  AB3472_09480 [XJV34515.1]
  AB3472_07970 [XJV34235.1]
  AB3472_09495 [XJV34518.1]
  AB3472_22690 [XJV31816.1]
  AB3472_02345 [XJV33161.1]
  AB3472_01375 (PelF) [XJV32975.1]
GT5
  AB3472_13950 (GlgA) [XJV30167.1]
GT9
  AB3472_02280 (WaaF) [XJV33148.1]
  AB3472_02285 (WaaC) [XJV33149.1]
GT19
  AB3472_06285 (LpxB) [XJV33912.1]
GT28
  AB3472_04725 (MurG) [XJV33605.1]
GT30
  AB3472_02400 (WaaA) [XJV33172.1]
GT35
  AB3472_01675 [XJV33031.1]
GT51
  AB3472_03080 (PbpC) [XJV35297.1]
  AB3472_01990 [XJV33091.1]
  AB3472_22995 (MrcB) [XJV31872.1]
  AB3472_25685 (MtgA) [XJV32374.1]
  AB3472_27325 (PbpC) [XJV32692.1]
GT83
  AB3472_17160 (ArnT) [XJV30778.1]
  AB3472_13060 (ArnT) [XJV35197.1]
GT104
  AB3472_08245 (EarP) [XJV34290.1]
GT119
  AB3472_04720 (FtsW) [XJV33604.1]
  AB3472_23880 (RodA) [XJV35415.1]
GT121
  AB3472_02355 [XJV33163.1]
GTnc
  AB3472_11920 [XJV34979.1]
PL5
  AB3472_04900 [XJV33640.1]
PL7
  AB3472_25290 [XJV32298.1]
CE4
  AB3472_18655 (PuuE) [XJV31052.1]
CE4+GH153
  AB3472_00775 (PgaB) [XJV32861.1]
CE9
  AB3472_22100 (NagA) [XJV31705.1]
CE11
  AB3472_04755 (LpxC) [XJV33611.1]
CBM5
  AB3472_14575 [XJV30286.1]
  AB3472_09350 [XJV34497.1]
CBM20
  AB3472_16115 [XJV30583.1]
CBM48+GH13
  AB3472_13955 (TreZ) [XJV30168.1]
  AB3472_13975 (GlgX) [XJV30172.1]
  AB3472_11995 (GlgB) [XJV34994.1]
CBM50
  AB3472_01255 (LysM) [XJV32951.1]
  AB3472_02530 [XJV33197.1]
  AB3472_06370 [XJV33927.1]

The entry described above is Pseudomonas lurida BF8PS1.